Pathway: Amoebiasis - Nyctereutes procyonoides (raccoon dog)
KEGG pathway npo05146
Organism: Nyctereutes procyonoides (raccoon dog) (Eukaryotes > Animals > Mammals > Carnivora)
The steps and any description are KEGG's general ones. This genome's genes are matched to them by orthology.
Class: Human Diseases > Infectious disease: parasitic

[Interactions and regulation (reference wiring, genes placed by orthology)]
Key: -> activation, -| inhibition, => induced expression, =| repressed expression, --- binding, -+- dissociation, ..> indirect effect, -/- lost interaction, ... state change.
HSPB1 -| NFKB1/RELA (indirect effect)
GNAQ group (GNAQ, GNA11, GNA14, GNA15) -> PLCB1 group (PLCB1, PLCB4, PLCB3, PLCB2) (indirect effect)
PLCB1 group -> PRKCA/PRKCB/PRKCG via Diacylglycerol
GNAS group (GNAS, GNAL, 129497848 [GNAS], 129512833 [GNAS]) -> 129515724 [ADCY1]/129516202 [ADCY1] (indirect effect)
IL1B -> IL1R1/IL1R2
IL1R1/IL1R2 -> NFKB1/RELA (indirect effect)
the complex of CD14 + TLR2/TLR4 -> NFKB1/RELA (indirect effect)
ITGB2/ITGAM -> PIK3R1 group (PIK3R1, PIK3R3, PIK3R2, PIK3CD, PIK3CA, PIK3CB)
PIK3R1 group -> Hydrogen peroxide (indirect effect)
129511898 [PRDX1] -| Hydrogen peroxide

[Genes]
PIK3CD (129496789): phosphatidylinositol 4,5-bisphosphate 3-kinase catalytic subunit delta isoform isoform X1 [K00922; EC 2.7.1.153]
PIK3CA (129498637): phosphatidylinositol 4,5-bisphosphate 3-kinase catalytic subunit alpha isoform [K00922; EC 2.7.1.153]
PIK3CB (129507069): phosphatidylinositol 4,5-bisphosphate 3-kinase catalytic subunit beta isoform [K00922; EC 2.7.1.153]
CTSG (129499395): cathepsin G [K01319; EC 3.4.21.20]
ARG2 (129496077): arginase-2, mitochondrial [K01476; EC 3.5.3.1]
ARG1 (129512512): arginase-1 [K01476; EC 3.5.3.1]
CASP3 (129503548): caspase-3 isoform X1 [K02187; EC 3.4.22.56]
NFKB1 (129521190): nuclear factor NF-kappa-B p105 subunit isoform X1 [K02580]
PIK3R1 (129513452): phosphatidylinositol 3-kinase regulatory subunit alpha isoform X1 [K02649]
PIK3R3 (129520803): phosphatidylinositol 3-kinase regulatory subunit gamma isoform X1 [K02649]
PIK3R2 (129522073): phosphatidylinositol 3-kinase regulatory subunit beta [K02649]
PRKCA (129494612): protein kinase C alpha type [K02677; EC 2.7.11.13]
TNF (129512779): tumor necrosis factor [K03156]
C8A (129497827): complement component 8 subunit alpha [K03997]
C8B (129496546): complement component 8 subunit beta [K03998]
C8G (129517360): complement component 8 subunit gamma [K03999]
C9 (129509878): complement component 9 [K04000]
PRKACB (129519960): cAMP-dependent protein kinase catalytic subunit beta isoform X1 [K04345; EC 2.7.11.11]
PRKACA (129521768): cAMP-dependent protein kinase catalytic subunit alpha isoform X1 [K04345; EC 2.7.11.11]
IL1R1 (129511738): interleukin-1 receptor type 1 isoform X1 [K04386]
IL1R2 (129511797): interleukin-1 receptor type 2 isoform X1 [K04387]
CD14 (129513753): monocyte differentiation antigen CD14 [K04391]
HSPB1 (129519118): heat shock protein beta-1 [K04455]
IL1B (129510730): interleukin-1 beta [K04519]
GNAS (129497792): guanine nucleotide-binding protein G(s) subunit alpha isoforms XLas isoform X1 [K04632]
129497848: guanine nucleotide-binding protein G(s) subunit alpha [K04632]
129512833: guanine nucleotide-binding protein G(s) subunit alpha [K04632]
GNAL (129508633): LOW QUALITY PROTEIN: guanine nucleotide-binding protein G(olf) subunit alpha [K04633]
GNAQ (129500644): guanine nucleotide-binding protein G(q) subunit alpha [K04634]
GNA11 (129522061): guanine nucleotide-binding protein subunit alpha-11 [K04635]
GNA14 (129500302): guanine nucleotide-binding protein subunit alpha-14 isoform X1 [K04636]
GNA15 (129522311): guanine nucleotide-binding protein subunit alpha-15 [K04637]
IFNG (129512215): interferon gamma [K04687]
RELA (129503049): transcription factor p65 isoform X1 [K04735]
IL6 (129502880): interleukin-6 [K05405]
IL12A (129498700): interleukin-12 subunit alpha isoform X1 [K05406]
IL12B (129509743): interleukin-12 subunit beta [K05425]
CSF2 (129495169): granulocyte-macrophage colony-stimulating factor [K05427]
IL10 (129505964): interleukin-10 [K05443]
129519109: C-X-C motif chemokine 1/2/3 [K05505]
129520159: C-X-C motif chemokine 1/2/3 [K05505]
129520255: C-X-C motif chemokine 1/2/3 [K05505]
LAMC1 (129505908): laminin subunit gamma-1 [K05635]
LAMB1 (129494237): laminin subunit beta-1 [K05636]
LAMA2 (129499887): laminin subunit alpha-2 [K05637]
LAMA1 (129509151): laminin subunit alpha-1 [K05637]
ACTN1 (129495874): alpha-actinin-1 isoform X1 [K05699]
ACTN4 (129500278): alpha-actinin-4 [K05699]
VCL (129509543): vinculin isoform X1 [K05700]
FN1 (129522717): fibronectin isoform X1 [K05717]
PTK2 (129502645): focal adhesion kinase 1 isoform X1 [K05725; EC 2.7.10.2]
PLCB1 (129496894): 1-phosphatidylinositol 4,5-bisphosphate phosphodiesterase beta-1 isoform X1 [K05858; EC 3.1.4.11]
PLCB4 (129497646): 1-phosphatidylinositol 4,5-bisphosphate phosphodiesterase beta-4 isoform X1 [K05858; EC 3.1.4.11]
PLCB3 (129500550): 1-phosphatidylinositol 4,5-bisphosphate phosphodiesterase beta-3 [K05858; EC 3.1.4.11]
PLCB2 (129504276): 1-phosphatidylinositol 4,5-bisphosphate phosphodiesterase beta-2 isoform X1 [K05858; EC 3.1.4.11]
COL1A2 (129498243): collagen alpha-2(I) chain [K06236]
COL1A1 (129507673): collagen alpha-1(I) chain [K06236]
COL4A1 (129516380): collagen alpha-1(IV) chain [K06237]
COL4A2 (129516381): collagen alpha-2(IV) chain [K06237]
COL4A5 (129517705): collagen alpha-5(IV) chain [K06237]
COL4A6 (129517794): LOW QUALITY PROTEIN: collagen alpha-6(IV) chain [K06237]
COL4A4 (129523346): collagen alpha-4(IV) chain [K06237]
COL4A3 (129523347): collagen alpha-3(IV) chain [K06237]
LAMA5 (129496449): laminin subunit alpha-5 [K06240]
LAMA3 (129508841): laminin subunit alpha-3 isoform X1 [K06240]
LAMA4 (129512475): laminin subunit alpha-4 isoform X1 [K06241]
LAMB2 (129521921): laminin subunit beta-2 isoform X1 [K06243]
LAMB3 (129505974): laminin subunit beta-3 [K06244]
LAMB4 (129494236): LOW QUALITY PROTEIN: laminin subunit beta-4 [K06245]
LAMC2 (129505982): laminin subunit gamma-2 [K06246]
LAMC3 (129510461): laminin subunit gamma-3 isoform X1 [K06247]
129515089: T-cell surface glycoprotein CD1a-like isoform X1 [K06448]
129515126: T-cell surface glycoprotein CD1a-like [K06448]
129515243: T-cell surface glycoprotein CD1a-like [K06448]
129515244: T-cell surface glycoprotein CD1a-like isoform X1 [K06448]
129515269: T-cell surface glycoprotein CD1e, membrane-associated-like isoform X1 [K06448]
129515271: T-cell surface glycoprotein CD1c-like [K06448]
129515282: T-cell surface glycoprotein CD1a-like isoform X1 [K06448]
129515289: T-cell surface glycoprotein CD1b-like isoform X1 [K06448]
129515355: antigen-presenting glycoprotein CD1d-like [K06448]
ITGAM (129520249): integrin alpha-M [K06461]
ITGB2 (129502247): integrin beta-2 [K06464]
RAB5A (129507132): ras-related protein Rab-5A [K07887]
RAB5B (129511446): ras-related protein Rab-5B [K07888]
RAB5C (129517291): ras-related protein Rab-5C [K07889]
RAB7A (129521549): ras-related protein Rab-7a [K07897; EC 3.6.5.2]
RAB7B (129515250): ras-related protein Rab-7b isoform X1 [K07898]
129515724: adenylate cyclase 1 [K08041; EC 4.6.1.1]
129516202: adenylate cyclase 1 [K08041; EC 4.6.1.1]
CXCL8 (129520383): interleukin-8 [K10030]
TLR2 (129516767): toll-like receptor 2 [K10159]
TLR4 (129494517): toll-like receptor 4 isoform X1 [K10160]
NOS2 (129515870): nitric oxide synthase, inducible [K13241; EC 1.14.13.39]
129511898: peroxiredoxin-1-like [K13279; EC 1.11.1.24]
TGFB1 (129500810): transforming growth factor beta-1 proprotein isoform X1 [K13375]
TGFB2 (129515208): transforming growth factor beta-2 proprotein isoform X1 [K13376]
TGFB3 (129496088): transforming growth factor beta-3 proprotein [K13377]
PRKCB (129519978): protein kinase C beta type isoform X1 [K19662; EC 2.7.11.13]
PRKCG (129500385): protein kinase C gamma type [K19663; EC 2.7.11.13]
COL3A1 (129498873): collagen alpha-1(III) chain [K19720]
